Lipoprotein biosynthesis (diacylglyceryl transfer) in Clostridium cellulovorans 743B

Class: Protein modification. Proteins placed by automatic annotation (unreviewed entries).

Member: phosphatidylglycerol--prolipoprotein diacylglyceryl transferase (EC 2.5.1.145). Genes: lgt (Clocel_3447, D9SVR4)
  L-cysteinyl-[prolipoprotein] + a 1,2-diacyl-sn-glycero-3-phospho-(1'-sn-glycerol) = an S-1,2-diacyl-sn-glyceryl-L-cysteinyl-[prolipoprotein] + sn-glycerol 1-phosphate + H(+) [RHEA:56712]
